One subsystem of Path2Models BMID000000142508, a genome-scale metabolic model of Candida orthopsilosis (strain 90-125): 3 reactions and 2 genes.
The model assigns no subsystems; reactions are grouped by the KEGG pathway of their KEGG reaction, so a group may be only a fragment of its pathway. Arrows are two-way because the pipeline did not curate directions.

- 2 Farnesyl diphosphate <-> diphosphate(3-) + presqualene diphosphate in the intracellular. farnesyl-diphosphate:farnesyl-diphosphate farnesyltransferase (EC 2.5.1.-, 2.5.1.103, 2.5.1.21, 2.5.1.96), encoded by ERG9 [CORT_0C06180]. KEGG R00702.
- H(+) + presqualene diphosphate + NADPH <-> diphosphate(3-) + squalene + NADP(+) in the intracellular. presqualene-diphosphate diphosphate-lyase (reducing, squalene-forming) (EC 1.3.1.-, 1.3.1.96, 2.5.1.21), encoded by ERG9 [CORT_0C06180]. KEGG R02872.
- H(+) + squalene + dioxygen + NADPH <-> (S)-2,3-epoxysqualene + H2O + NADP(+) in the intracellular. squalene,NADPH:oxygen oxidoreductase (2,3-epoxidizing) (EC 1.14.13.132, 1.14.99.7), encoded by ERG1 [CORT_0A09800]. KEGG R02874.

Genes: ERG9, ERG1

Subsystem: Sesquiterpenoid and triterpenoid biosynthesis